Neisseria meningitidis M22745

Carbohydrate-active enzymes of this genome, by CAZy family (locus or protein name [GenBank protein]).
Taxonomy ID: 487
Lineage: cellular organisms; Bacteria; Pseudomonadati; Pseudomonadota; Betaproteobacteria; Neisseriales; Neisseriaceae; Neisseria
Glycoside Hydrolases (GH) in 9 proteins; GlycosylTransferases (GT) in 22 proteins; Carbohydrate Esterases (CE) in 1 proteins; Carbohydrate-Binding Modules (CBM) in 3 proteins

GH3
  A6L35_04705 [ANX44419.1]
GH23
  A6L35_11185 [ANX45510.1]
  A6L35_08420 [ANX45048.1]
GH23+CBM50+CBM50
  A6L35_00855 [ANX43759.1]
GH65
  A6L35_09125 [ANX45167.1]
GH102
  A6L35_07100 [ANX44833.1]
GH103
  A6L35_00935 [ANX43775.1]
GH108
  A6L35_02010 [ANX43956.1]
GHnc
  A6L35_05790 [ANX44608.1]
GT2
  A6L35_09915 [ANX45308.1]
  A6L35_08530 [ANX45068.1]
  A6L35_01205 (fragment) [ANX43819.1]
  A6L35_01200 (fragment) [ANX43818.1]
GT4
  A6L35_05070 [ANX44482.1]
  A6L35_03080 (fragment) [ANX45558.1]
  A6L35_09910 [ANX45307.1]
GT4+GT97
  A6L35_06880 [ANX44798.1]
GT9
  A6L35_10850 [ANX45456.1]
  A6L35_07265 [ANX44860.1]
GT19
  A6L35_06195 [ANX44676.1]
GT25
  A6L35_08545 [ANX45071.1]
  A6L35_08535 [ANX45069.1]
GT28
  A6L35_09320 [ANX45200.1]
GT30
  A6L35_07170 [ANX44844.1]
GT51
  A6L35_05005 [ANX44470.1]
  A6L35_08955 [ANX45138.1]
GT52
  A6L35_02550 [ANX44046.1]
GT104
  A6L35_02465 [ANX44032.1]
GT107+GT107
  A6L35_06840 (fragment) [ANX45613.1]
GT119
  A6L35_09315 [ANX45653.1]
CE11
  A6L35_07150 [ANX44841.1]
CBM50
  A6L35_06680 [ANX44761.1]
CBM50+CBM50
  A6L35_11070 [ANX45492.1]